Organism: Paragonimus heterotremus. Proteins placed by automatic annotation (unreviewed entries).

Sub-pathway: N-acetyl-alpha-D-glucosamine 1-phosphate from alpha-D-glucosamine 6-phosphate (route I)
Step 1 of 2: glucosamine-phosphate N-acetyltransferase (EC 2.3.1.4). Genes: PHET_05123 (A0A8J4WRN2)
  D-glucosamine 6-phosphate + acetyl-CoA = N-acetyl-D-glucosamine 6-phosphate + CoA + H(+) [RHEA:10292]

Sub-pathway: alpha-D-glucosamine 6-phosphate from D-fructose 6-phosphate
Step 1 of 1: glutamine--fructose-6-phosphate transaminase (isomerizing) (EC 2.6.1.16). Genes: PHET_02587 (A0A8J4SPN3)
  D-fructose 6-phosphate + L-glutamine = D-glucosamine 6-phosphate + L-glutamate [RHEA:13237]

Pathway: UDP-N-acetyl-alpha-D-glucosamine biosynthesis (nucleotide-sugar biosynthesis) in Paragonimus heterotremus.
